# Amino acid metabolism > amino acid degradation > cysteine > sulfur dioxygenase

Organism: Beta vulgaris subsp. vulgaris
Source: MapMan bin assignment (MapMan store resource 534)

Genes assigned to this bin (1):
- bv4_094020_kszs

Identifier: 4.6.6.2
Parent bin: Amino acid metabolism > amino acid degradation > cysteine
